Pathway: Inositol phosphate metabolism - Salipiger abyssi
KEGG pathway paby00562
Organism: Salipiger abyssi (Prokaryotes > Bacteria > Alphaproteobacteria > Salipiger)
Derived from the reference map by orthology, which does not show that the pathway is active here.
Class: Metabolism > Carbohydrate metabolism

[Reactions]
* 1D-myo-Inositol 3-phosphate => myo-Inositol. 1D-myo-Inositol 3-phosphate + H2O <=> myo-Inositol + Orthophosphate (R01187, EC 3.1.3.25). Catalysed by myo-inositol-1(or 4)-monophosphatase: Ga0080574_TMP3367, Ga0080574_TMP4767.
* Inositol 1-phosphate => myo-Inositol. Inositol 1-phosphate + H2O <=> myo-Inositol + Orthophosphate (R01185, EC 3.1.3.25). Catalysed by myo-inositol-1(or 4)-monophosphatase: Ga0080574_TMP3367, Ga0080574_TMP4767.
* 3-Oxopropanoate => Acetyl-CoA. 3-Oxopropanoate + CoA + NAD+ <=> Acetyl-CoA + CO2 + NADH + H+ (R00705, EC 1.2.1.18, 1.2.1.27). Catalysed by malonate-semialdehyde dehydrogenase (acetylating) / methylmalonate-semialdehyde dehydrogenase: Ga0080574_TMP4072.
* 3-Oxopropanoate => Acetyl-CoA. 3-Oxopropanoate + CoA + NADP+ <=> Acetyl-CoA + CO2 + NADPH + H+ (R00706, EC 1.2.1.18). Catalysed by malonate-semialdehyde dehydrogenase (acetylating) / methylmalonate-semialdehyde dehydrogenase: Ga0080574_TMP4072.
* Glycerone phosphate => D-Glyceraldehyde 3-phosphate. D-Glyceraldehyde 3-phosphate <=> Glycerone phosphate (R01015, EC 5.3.1.1). Catalysed by triosephosphate isomerase (TIM): Ga0080574_TMP3950.
* myo-Inositol 4-phosphate => myo-Inositol. myo-Inositol 4-phosphate + H2O <=> myo-Inositol + Orthophosphate (R01186, EC 3.1.3.25). Catalysed by myo-inositol-1(or 4)-monophosphatase: Ga0080574_TMP3367, Ga0080574_TMP4767.

[Compounds on the reference map, across all species]
Acetyl-CoA; D-Glucose 6-phosphate; Glycerone phosphate; D-Glyceraldehyde 3-phosphate; myo-Inositol; D-Glucuronate; 3-Oxopropanoate; D-Tagaturonate; 1,2-Diacyl-sn-glycerol; 2,4,6/3,5-Pentahydroxycyclohexanone; Inositol 1-phosphate; 1-Phosphatidyl-D-myo-inositol; Phytic acid; 1D-myo-Inositol 1,4-bisphosphate; 1D-myo-Inositol 1,3,4-trisphosphate; D-myo-Inositol 1,4,5-trisphosphate; 1D-myo-Inositol 1,3,4,5-tetrakisphosphate; 1-Phosphatidyl-1D-myo-inositol 4-phosphate; 1D-myo-Inositol 1,3,4,5,6-pentakisphosphate; myo-Inositol 4-phosphate; D-Bornesitol; L-Bornesitol; 1D-myo-Inositol 3-phosphate; D-myo-Inositol 1,3-bisphosphate; D-myo-Inositol 3,4-bisphosphate; 3D-3,5/4-Trihydroxycyclohexane-1,2-dione; 1D-myo-Inositol 1,3,4,6-tetrakisphosphate; 1D-myo-Inositol 3,4,5,6-tetrakisphosphate; 1-Phosphatidyl-1D-myo-inositol 3-phosphate; D-myo-Inositol 1,2,4,5,6-pentakisphosphate; Inositol 1,2,3,5,6-pentakisphosphate; 1-Phosphatidyl-D-myo-inositol 4,5-bisphosphate; Phosphatidylinositol-3,4,5-trisphosphate; scyllo-Inositol; 2-Deoxy-5-keto-D-gluconic acid; 2-Deoxy-5-keto-D-gluconic acid 6-phosphate; 1-Diphosinositol pentakisphosphate; 5-PP-InsP5; 1-Phosphatidyl-1D-myo-inositol 3,4-bisphosphate; 1D-myo-Inositol 1,4,5,6-tetrakisphosphate; 1-Phosphatidyl-1D-myo-inositol 3,5-bisphosphate; 1-Phosphatidyl-1D-myo-inositol 5-phosphate; 5-Deoxy-D-glucuronate; CDP-1L-myo-inositol; Bis(1L-myo-inositol)-3,1'-phosphate 1-phosphate; 1D-chiro-Inositol; 1-Keto-D-chiro-inositol; 1D-myo-Inositol 1,5-bis(diphosphate) 2,3,4,6-tetrakisphosphate; 3-Dehydro-scyllo-inosose; 5-Dehydro-L-gluconate

[Related pathways]
* Glycolysis / Gluconeogenesis; Citrate cycle (TCA cycle); Pentose and glucuronate interconversions; Glycerophospholipid metabolism
